# Homologous recombination - Microbacterium sp. No. 7
KEGG pathway mio03440
Organism: Microbacterium sp. No. 7 (Prokaryotes > Bacteria > Actinomycetota > Microbacterium)
The steps and any description are KEGG's general ones. This genome's genes are matched to them by orthology.
Class: Genetic Information Processing > Replication and repair

Homologous recombination (HR) is essential for the accurate repair of DNA double-strand breaks (DSBs), potentially lethal lesions. HR takes place in the late S-G2 phase of the cell cycle and involves the generation of a single-stranded region of DNA, followed by strand invasion, formation of a Holliday junction, DNA synthesis using the intact strand as a template, branch migration and resolution. It is investigated that RecA/Rad51 family proteins play a central role. The breast cancer susceptibility protein Brca2 and the RecQ helicase BLM (Bloom syndrome mutated) are tumor suppressors that maintain genome integrity, at least in part, through HR.

## Genes
AOA12_01100: single-stranded DNA-binding protein [K03111]
AOA12_20145: hypothetical protein [K03111]
AOA12_00025: recombinase RecF [K03629]
AOA12_11515: DNA repair protein RecO [K03584]
AOA12_05870: recombination protein RecR [K06187]
AOA12_14490: recombinase RecA [K03553]
AOA12_09905: DNA polymerase I [K02335; EC 2.7.7.7]
AOA12_09590: ATP-dependent DNA helicase RuvA [K03550]
ruvB (AOA12_09595): ATP-dependent DNA helicase RuvB [K03551; EC 5.6.2.4]
AOA12_09585: crossover junction endodeoxyribonuclease RuvC [K01159; EC 3.1.21.10]
AOA12_01390: hypothetical protein [K03655; EC 5.6.2.4]
AOA12_09415: ATP-dependent DNA helicase RecG [K03655; EC 5.6.2.4]
AOA12_13140: DNA polymerase III subunit alpha [K02337; EC 2.7.7.7]
AOA12_00020: DNA polymerase III subunit beta [K02338; EC 2.7.7.7]
AOA12_05865: DNA polymerase III subunit gamma/tau [K02343; EC 2.7.7.7]
AOA12_11630: DNA polymerase III subunit delta [K02340; EC 2.7.7.7]
AOA12_06040: DNA polymerase III subunit delta' [K02341; EC 2.7.7.7]
AOA12_08145: DNA polymerase III subunit epsilon [K02342; EC 2.7.7.7]
AOA12_12645: DNA polymerase III subunit epsilon [K02342; EC 2.7.7.7]
AOA12_09805: preprotein translocase subunit SecA [K04066; EC 5.6.2.4]
